Organism: Pseudidiomarina piscicola. Proteins placed by automatic annotation (unreviewed entries).

Sub-pathway: FMN from riboflavin (ATP route)
Step 1 of 1: riboflavin kinase (EC 2.7.1.26); FAD synthase (EC 2.7.7.2). Genes: ribF (PSI9734_01685, A0A6S6WKH8)
  riboflavin + ATP = FMN + ADP + H(+) [RHEA:14357]
  FMN + ATP + H(+) = FAD + diphosphate [RHEA:17237]

Pathway: FMN biosynthesis (cofactor biosynthesis) in Pseudidiomarina piscicola.
